Organism: Tissierella Yu-01, genome GCF_029537395.1 (Tissierellia); 4 of 9 orthologous groups of one pathway present.

- PncB, Nicotinate phosphoribosyltransferase (COG1488; EC 6.3.4.21): P3962_RS11770 (WP_277719644.1, 484 aa)
  5-phospho-alpha-D-ribose 1-diphosphate + nicotinate + ATP + H2O = nicotinate beta-D-ribonucleotide + ADP + phosphate + diphosphate
- NadD, Nicotinate mononucleotide adenylyltransferase (COG1057; EC 2.7.7.18): P3962_RS02835 (WP_277720790.1, 202 aa)
  nicotinate beta-D-ribonucleotide + ATP + H(+) = deamido-NAD(+) + diphosphate
- NadE, NAD+ synthase (COG0171; EC 6.3.1.5): P3962_RS13455 (WP_277719971.1, 269 aa)
  deamido-NAD(+) + NH4(+) + ATP = AMP + diphosphate + NAD(+) + H(+)
- PncC, Nicotinamide mononucleotide deamidase (COG1546; EC 3.5.1.42): P3962_RS04080 (WP_277721036.1, 406 aa)
  beta-nicotinamide D-ribonucleotide + H2O = nicotinate beta-D-ribonucleotide + NH4(+)
Not found in this genome: NadB (COG0029), NadA (COG0379), NadC (COG0157), NadR (COG1056), NadR3 (COG3172)

Pathway or system: NAD biosynthesis.
